Protein glycosylation in Prunella himalayana

Class: Protein modification. Proteins placed by automatic annotation (unreviewed entries).

Member: alpha-1,3-mannosyl-glycoprotein 2-beta-N-acetylglucosaminyltransferase (EC 2.4.1.101). Genes: Mgat1 (PRUHIM_R14954, A0A7K5RCM0)
  N(4)-(alpha-D-Man-(1->3)-[alpha-D-Man-(1->3)-[alpha-D-Man-(1->6)]-alpha-D-Man-(1->6)]-beta-D-Man-(1->4)-beta-D-GlcNAc-(1->4)-beta-D-GlcNAc)-L-asparaginyl-[protein] (N-glucan mannose isomer 5A1,2) + UDP-N-acetyl-alpha-D-glucosamine = N(4)-{beta-D-GlcNAc-(1->2)-alpha-D-Man-(1->3)-[alpha-D-Man-(1->3)-[alpha-D-Man-(1->6)]-alpha-D-Man-(1->6)]-beta-D-Man-(1->4)-beta-D-GlcNAc-(1->4)-beta-D-GlcNAc}-L-asparaginyl-[protein] + UDP + H(+) [RHEA:11456]
Member: D-ribitol-5-phosphate cytidylyltransferase (EC 2.7.7.40). Genes: Ispd (PRUHIM_R00770, A0A7K5QFP0)
  D-ribitol 5-phosphate + CTP + H(+) = CDP-L-ribitol + diphosphate [RHEA:12456]
  D-ribulose 5-phosphate + CTP + H(+) = CDP-D-ribulose + diphosphate [RHEA:53612]
  D-ribose 5-phosphate + CTP + H(+) = CDP-D-ribose + diphosphate [RHEA:53872]
Member: alpha-1,6-mannosyl-glycoprotein 2-beta-N-acetylglucosaminyltransferase (EC 2.4.1.143). Genes: Mgat2 (PRUHIM_R14818, A0A7K5R7Z3)
  an N(4)-{beta-D-GlcNAc-(1->2)-alpha-D-Man-(1->3)-[alpha-D-Man-(1->6)]-beta-D-Man-(1->4)-beta-D-GlcNAc-(1->4)-beta-D-GlcNAc}-L-asparaginyl-[protein] + UDP-N-acetyl-alpha-D-glucosamine = N(4)-{beta-D-GlcNAc-(1->2)-alpha-D-Man-(1->3)-[beta-D-GlcNAc-(1->2)-alpha-D-Man-(1->6)]-beta-D-Man-(1->4)-beta-D-GlcNAc-(1->4)-beta-D-GlcNAc}-L-asparaginyl-[protein] + UDP + H(+) [RHEA:12941]
Member: UDP-N-acetylglucosamine--dolichyl-phosphate N-acetylglucosaminephosphotransferase (EC 2.7.8.15). Genes: Dpagt1 (PRUHIM_R03519, A0A7K5QYG5)
  a di-trans,poly-cis-dolichyl phosphate + UDP-N-acetyl-alpha-D-glucosamine = an N-acetyl-alpha-D-glucosaminyl-diphospho-di-trans,poly-cis-dolichol + UMP [RHEA:13289]
Member: dolichyldiphosphatase (EC 3.6.1.43). Genes: Dolpp1 (PRUHIM_R13596, A0A7K5R183)
  a di-trans,poly-cis-dolichyl diphosphate + H2O = a di-trans,poly-cis-dolichyl phosphate + phosphate + H(+) [RHEA:14385]
Member: xylosylprotein 4-beta-galactosyltransferase (EC 2.4.1.133). Genes: B4galt7 (PRUHIM_R06725, A0A7K5R9G8)
  3-O-(beta-D-xylosyl)-L-seryl-[protein] + UDP-alpha-D-galactose = 3-O-(beta-D-galactosyl-(1->4)-beta-D-xylosyl)-L-seryl-[protein] + UDP + H(+) [RHEA:15297]
Member: N-acetylgalactosaminide beta-1,3-galactosyltransferase (EC 2.4.1.122). Genes: C1galt1 (PRUHIM_R14349, A0A7K5QI37), C1galt1a (PRUHIM_R01441, A0A7K5RDA4)
  an N-acetyl-alpha-D-galactosaminyl derivative + UDP-alpha-D-galactose = a beta-D-galactosyl-(1->3)-N-acetyl-alpha-D-galactosaminyl derivative + UDP + H(+) [RHEA:15621]
Member: alpha-1,6-mannosyl-glycoprotein 6-beta-N-acetylglucosaminyltransferase (EC 2.4.1.155). Genes: Mgat5_1 (PRUHIM_R01921, A0A7K5QDB3), Mgat5b (PRUHIM_R12932, A0A7K5R1W0)
  N(4)-{beta-D-GlcNAc-(1->2)-[beta-D-GlcNAc-(1->4)]-alpha-D-Man-(1->3)-[beta-D-GlcNAc-(1->2)-alpha-D-Man-(1->6)]-beta-D-Man-(1->4)-beta-D-GlcNAc-(1->4)-beta-D-GlcNAc}-L-asparaginyl-[protein] + UDP-N-acetyl-alpha-D-glucosamine = N(4)-{beta-D-GlcNAc-(1->2)-[beta-D-GlcNAc-(1->4)]-alpha-D-Man-(1->3)-[beta-D-GlcNAc-(1->2)-[beta-D-GlcNAc-(1->6)]-alpha-D-Man-(1->6)]-beta-D-Man-(1->4)-beta-D-GlcNAc-(1->4)-beta-D-GlcNAc}-L-asparaginyl-[protein] + UDP + H(+) [RHEA:16921]
Member: N-acetyllactosamine synthase (EC 2.4.1.90). Genes: B4galt4 (PRUHIM_R09072, A0A7K5Q8X6), B4galt2 (PRUHIM_R04691, A0A7K5QN25), B4galt1 (PRUHIM_R06806, A0A7K5R0Q2)
  N-acetyl-D-glucosamine + UDP-alpha-D-galactose = beta-D-galactosyl-(1->4)-N-acetyl-D-glucosamine + UDP + H(+) [RHEA:17745]
Member: dolichyl-phosphate beta-D-mannosyltransferase (EC 2.4.1.83). Genes: Dpm1 (PRUHIM_R11151, A0A7K5R4I3)
  a di-trans,poly-cis-dolichyl phosphate + GDP-alpha-D-mannose = a di-trans,poly-cis-dolichyl beta-D-mannosyl phosphate + GDP [RHEA:21184]
Member: dolichyl-diphosphooligosaccharide--protein glycotransferase (EC 2.4.99.18). Genes: Stt3b (PRUHIM_R10505, A0A7K5QEU9), Stt3a (PRUHIM_R09335, A0A7K5R2I4)
  a di-trans,poly-cis-dolichyl diphosphooligosaccharide + L-asparaginyl-[protein] = N(4)-(oligosaccharide-(1->4)-N-acetyl-beta-D-glucosaminyl-(1->4)-N-acetyl-beta-D-glucosaminyl)-L-asparaginyl-[protein] + a di-trans,poly-cis-dolichyl diphosphate + H(+) [RHEA:22980]
Member: galactosylgalactosylxylosylprotein 3-beta-glucuronosyltransferase (EC 2.4.1.135). Genes: B3gat1_0 (PRUHIM_R11946, A0A7K5Q8I3), B3gat1_1 (PRUHIM_R06779, A0A7K5QWC9), B3gat1_2 (PRUHIM_R06782, A0A7K5QWD9)
  3-O-(beta-D-galactosyl-(1->3)-beta-D-galactosyl-(1->4)-beta-D-xylosyl)-L-seryl-[protein] + UDP-alpha-D-glucuronate = 3-O-(beta-D-GlcA-(1->3)-beta-D-Gal-(1->3)-beta-D-Gal-(1->4)-beta-D-Xyl)-L-seryl-[protein] + UDP + H(+) [RHEA:24168]
Member: GDP-Man:Man1GlcNAc2-PP-dolichol alpha-1,3-mannosyltransferase (EC 2.4.1.132); GDP-Man:Man2GlcNAc2-PP-dolichol alpha-1,6-mannosyltransferase (EC 2.4.1.257). Genes: Alg2 (PRUHIM_R14653, A0A7K5R1B6)
  a beta-D-Man-(1->4)-beta-D-GlcNAc-(1->4)-alpha-D-GlcNAc-diphospho-di-trans,poly-cis-dolichol + GDP-alpha-D-mannose = an alpha-D-Man-(1->3)-beta-D-Man-(1->4)-beta-D-GlcNAc-(1->4)-alpha-D-GlcNAc-diphospho-di-trans,poly-cis-dolichol + GDP + H(+) [RHEA:29515]
  an alpha-D-Man-(1->3)-beta-D-Man-(1->4)-beta-D-GlcNAc-(1->4)-alpha-D-GlcNAc-diphospho-di-trans,poly-cis-dolichol + GDP-alpha-D-mannose = an alpha-D-Man-(1->3)-[alpha-D-Man-(1->6)]-beta-D-Man-(1->4)-beta-D-GlcNAc-(1->4)-alpha-D-GlcNAc-diphospho-di-trans,poly-cis-dolichol + GDP + H(+) [RHEA:29519]
  a beta-D-Man-(1->4)-beta-D-GlcNAc-(1->4)-alpha-D-GlcNAc-diphospho-di-trans,poly-cis-dolichol + GDP-alpha-D-mannose = an alpha-D-Man-(1->6)-beta-D-Man-(1->4)-beta-D-GlcNAc-(1->4)-alpha-D-GlcNAc-diphospho-di-trans,poly-cis-dolichol + GDP + H(+) [RHEA:79023]
  an alpha-D-Man-(1->6)-beta-D-Man-(1->4)-beta-D-GlcNAc-(1->4)-alpha-D-GlcNAc-diphospho-di-trans,poly-cis-dolichol + GDP-alpha-D-mannose = an alpha-D-Man-(1->3)-[alpha-D-Man-(1->6)]-beta-D-Man-(1->4)-beta-D-GlcNAc-(1->4)-alpha-D-GlcNAc-diphospho-di-trans,poly-cis-dolichol + GDP + H(+) [RHEA:79027]
Member: GDP-Man:Man3GlcNAc2-PP-dolichol alpha-1,2-mannosyltransferase (EC 2.4.1.131). Genes: Alg11 (PRUHIM_R07793, A0A7K5QKP5)
  an alpha-D-Man-(1->3)-[alpha-D-Man-(1->6)]-beta-D-Man-(1->4)-beta-D-GlcNAc-(1->4)-alpha-D-GlcNAc-diphospho-di-trans,poly-cis-dolichol + 2 GDP-alpha-D-mannose = an alpha-D-Man-(1->2)-alpha-D-Man-(1->2)-alpha-D-Man-(1->3)-[alpha-D-Man-(1->6)]-beta-D-Man-(1->4)-beta-D-GlcNAc-(1->4)-alpha-D-GlcNAc-diphospho-di-trans,poly-cis-dolichol + 2 GDP + 2 H(+) [RHEA:29523]
Member: dolichyl-P-Man:Man5GlcNAc2-PP-dolichol alpha-1,3-mannosyltransferase (EC 2.4.1.258). Genes: Alg3 (PRUHIM_R11748, A0A7K5QIN7)
  an alpha-D-Man-(1->2)-alpha-D-Man-(1->2)-alpha-D-Man-(1->3)-[alpha-D-Man-(1->6)]-beta-D-Man-(1->4)-beta-D-GlcNAc-(1->4)-alpha-D-GlcNAc-diphospho-di-trans,poly-cis-dolichol + a di-trans,poly-cis-dolichyl beta-D-mannosyl phosphate = an alpha-D-Man-(1->2)-alpha-D-Man-(1->2)-alpha-D-Man-(1->3)-[alpha-D-Man-(1->3)-alpha-D-Man-(1->6)]-beta-D-Man-(1->4)-beta-D-GlcNAc-(1->4)-alpha-D-GlcNAc-diphospho-di-trans,poly-cis-dolichol + a di-trans,poly-cis-dolichyl phosphate + H(+) [RHEA:29527]
Member: dolichyl-P-Man:Man7GlcNAc2-PP-dolichol alpha-1,6-mannosyltransferase (EC 2.4.1.260). Genes: Alg12 (PRUHIM_R01255, A0A7K5R1Y6)
  an alpha-D-Man-(1->2)-alpha-D-Man-(1->2)-alpha-D-Man-(1->3)-[alpha-D-Man-(1->2)-alpha-D-Man-(1->3)-alpha-D-Man-(1->6)]-beta-D-Man-(1->4)-beta-D-GlcNAc-(1->4)-alpha-D-GlcNAc-diphospho-di-trans,poly-cis-dolichol + a di-trans,poly-cis-dolichyl beta-D-mannosyl phosphate = an alpha-D-Man-(1->2)-alpha-D-Man-(1->2)-alpha-D-Man-(1->3)-[alpha-D-Man-(1->2)-alpha-D-Man-(1->3)-[alpha-D-Man-(1->6)]-alpha-D-Man-(1->6)]-beta-D-Man-(1->4)-beta-D-GlcNAc-(1->4)-alpha-D-GlcNAc-diphospho-di-trans,poly-cis-dolichol + a di-trans,poly-cis-dolichyl phosphate + H(+) [RHEA:29535]
Member: dolichyl-P-Glc:Man9GlcNAc2-PP-dolichol alpha-1,3-glucosyltransferase (EC 2.4.1.267). Genes: Alg6 (PRUHIM_R11145, A0A7K5QWZ2)
  an alpha-D-Man-(1->2)-alpha-D-Man-(1->2)-alpha-D-Man-(1->3)-[alpha-D-Man-(1->2)-alpha-D-Man-(1->3)-[alpha-D-Man-(1->2)-alpha-D-Man-(1->6)]-alpha-D-Man-(1->6)]-beta-D-Man-(1->4)-beta-D-GlcNAc-(1->4)-alpha-D-GlcNAc-diphospho-di-trans,poly-cis-dolichol + a di-trans,poly-cis-dolichyl beta-D-glucosyl phosphate = an alpha-D-Glc-(1->3)-alpha-D-Man-(1->2)-alpha-D-Man-(1->2)-alpha-D-Man-(1->3)-[alpha-D-Man-(1->2)-alpha-D-Man-(1->3)-[alpha-D-Man-(1->2)-alpha-D-Man-(1->6)]-alpha-D-Man-(1->6)]-beta-D-Man-(1->4)-beta-D-GlcNAc-(1->4)-alpha-D-GlcNAc-diphospho-di-trans,poly-cis-dolichol + a di-trans,poly-cis-dolichyl phosphate + H(+) [RHEA:30635]
Member: glucosylceramide beta-1,4-galactosyltransferase (EC 2.4.1.274). Genes: B4galt6 (PRUHIM_R11707, A0A7K5QA36), B4galt5 (PRUHIM_R08137, A0A7K5QWV6)
  a beta-D-glucosyl-(1<->1')-N-acylsphing-4-enine + UDP-alpha-D-galactose = a beta-D-Gal-(1->4)-beta-D-Glc-(1<->1)-Cer(d18:1(4E)) + UDP + H(+) [RHEA:31495]
Member: protein O-mannose beta-1,4-N-acetylglucosaminyltransferase (EC 2.4.1.312). Genes: Pomgnt2 (PRUHIM_R08332, A0A7K5QW19)
  3-O-(alpha-D-mannosyl)-L-threonyl-[protein] + UDP-N-acetyl-alpha-D-glucosamine = 3-O-(N-acetyl-beta-D-glucosaminyl-(1->4)-alpha-D-mannosyl)-L-threonyl-[protein] + UDP + H(+) [RHEA:37663]
Member: polypeptide N-acetylgalactosaminyltransferase (EC 2.4.1.41). Genes: Galnt7 (PRUHIM_R07590, A0A7K5Q9A1), Galntl6 (PRUHIM_R07577, A0A7K5Q9F3), Galnt3 (PRUHIM_R05793, A0A7K5QAH5), Galnt2 (PRUHIM_R09094, A0A7K5QIZ5), Galnt11 (PRUHIM_R11256, A0A7K5QLX3), Galnt16 (PRUHIM_R10803, A0A7K5QMK8), Galnt10 (PRUHIM_R06185, A0A7K5QQN0), Galnt14 (PRUHIM_R04080, A0A7K5R555), Galnt6 (PRUHIM_R06852, A0A7K5RBH0)
  L-threonyl-[protein] + UDP-N-acetyl-alpha-D-galactosamine = a 3-O-[N-acetyl-alpha-D-galactosaminyl]-L-threonyl-[protein] + UDP + H(+) [RHEA:52424]
  L-seryl-[protein] + UDP-N-acetyl-alpha-D-galactosamine = a 3-O-[N-acetyl-alpha-D-galactosaminyl]-L-seryl-[protein] + UDP + H(+) [RHEA:23956]
Member: dolichyl-phosphate-mannose--protein mannosyltransferase (EC 2.4.1.109). Genes: Pomt1 (PRUHIM_R12103, A0A7K5QRR8)
  a di-trans,poly-cis-dolichyl beta-D-mannosyl phosphate + L-threonyl-[protein] = 3-O-(alpha-D-mannosyl)-L-threonyl-[protein] + a di-trans,poly-cis-dolichyl phosphate + H(+) [RHEA:53396]
  a di-trans,poly-cis-dolichyl beta-D-mannosyl phosphate + L-seryl-[protein] = 3-O-(alpha-D-mannosyl)-L-seryl-[protein] + a di-trans,poly-cis-dolichyl phosphate + H(+) [RHEA:17377]
Member. Genes: Pomgnt1 (PRUHIM_R13689, A0A7K5QPW3)
  3-O-(alpha-D-mannosyl)-L-threonyl-[protein] + UDP-N-acetyl-alpha-D-glucosamine = 3-O-(N-acetyl-beta-D-glucosaminyl-(1->2)-alpha-D-mannosyl)-L-threonyl-[protein] + UDP + H(+) [RHEA:54128]
Member. Genes: Fut7 (PRUHIM_R05089, A0A7K5QW89)
  an N-acetyl-alpha-neuraminyl-(2->3)-beta-D-galactosyl-(1->4)-N-acetyl-beta-D-glucosaminyl derivative + GDP-beta-L-fucose = an alpha-Neu5Ac-(2->3)-beta-D-Gal-(1->4)-[alpha-L-Fuc-(1->3)]-beta-D-GlcNAc derivative + GDP + H(+) [RHEA:56076]
Member: 4-galactosyl-N-acetylglucosaminide 3-alpha-L-fucosyltransferase (EC 2.4.1.152). Genes: Fut9 (PRUHIM_R14914, A0A7K5QGH7)
  an N-acetyl-alpha-neuraminyl-(2->3)-beta-D-galactosyl-(1->4)-N-acetyl-beta-D-glucosaminyl derivative + GDP-beta-L-fucose = an alpha-Neu5Ac-(2->3)-beta-D-Gal-(1->4)-[alpha-L-Fuc-(1->3)]-beta-D-GlcNAc derivative + GDP + H(+) [RHEA:56076]
  a beta-D-galactosyl-(1->4)-N-acetyl-beta-D-glucosaminyl derivative + GDP-beta-L-fucose = a beta-D-galactosyl-(1->4)-[alpha-L-fucosyl-(1->3)]-N-acetyl-beta-D-glucosaminyl derivative + GDP + H(+) [RHEA:14257]
  a neolactoside nLc4Cer + GDP-beta-L-fucose = a neolactoside III(3)-alpha-Fuc-nLc4Cer + GDP + H(+) [RHEA:48376]
  an alpha-Neu5Ac-(2->3)-beta-D-Gal-(1->4)-beta-D-GlcNAc-(1->3)-beta-D-Gal-(1->4)-beta-D-GlcNAc derivative + GDP-beta-L-fucose = an alpha-Neu5Ac-(2->3)-beta-D-Gal-(1->4)-beta-D-GlcNAc-(1->3)-beta-D-Gal-(1->4)-[alpha-L-Fuc-(1->3)]-beta-D-GlcNAc derivative + GDP + H(+) [RHEA:68044]
  alpha-D-galactosyl-(1->3)-beta-D-galactosyl-(1->4)-N-acetyl-beta-D-glucosaminyl-(1->3)-beta-D-galactosyl-(1->4)-beta-D-glucosyl-(1<->1')-ceramide + GDP-beta-L-fucose = a neolactoside IV(3)-alpha-Gal,III(3)-alpha-Fuc-nLc4Cer + GDP + H(+) [RHEA:48380]
  beta-D-Gal-(1->4)-beta-D-GlcNAc-(1->3)-beta-D-Gal-(1->4)-D-Glc + GDP-beta-L-fucose = beta-D-Gal-(1->4)-[alpha-L-Fuc-(1->3)]-beta-D-GlcNAc-(1->3)-beta-D-Gal-(1->4)-D-Glc + GDP + H(+) [RHEA:77187]
  alpha-N-glycoloylneuraminosyl-(2->3)-beta-D-galactosyl-(1->4)-N-acetyl-beta-D-glucosaminyl-(1->3)-beta-D-galactosyl-(1->4)-N-acetyl-beta-D-glucosaminyl-(1->3)-beta-D-galactosyl-(1->4)-beta-D-glucosyl-(1<->1')-ceramide + GDP-beta-L-fucose = alpha-N-glycoloylneuraminosyl-(2->3)-beta-D-galactosyl-(1->4)-N-acetyl-beta-D-glucosaminyl-(1->3)-beta-D-galactosyl-(1->4)-[alpha-L-fucosyl-(1->3)]-N-acetyl-beta-D-glucosaminyl-(1->3)-beta-D-galactosyl-(1->4)-beta-D-glucosyl-(1<->1')-ceramide + GDP + H(+) [RHEA:48388]
  an alpha-L-Fuc-(1->2)-beta-D-Gal-(1->4)-beta-D-GlcNAc derivative + GDP-beta-L-fucose = an alpha-L-Fuc-(1->2)-beta-D-Gal-(1->4)-[alpha-L-Fuc-(1->3)]-beta-D-GlcNAc derivative + GDP + H(+) [RHEA:77191]
Member: 4-galactosyl-N-acetylglucosaminide 3-alpha-L-fucosyltransferase (EC 2.4.1.152). Genes: Fut4 (PRUHIM_R10380, A0A7K5QD50)
  an N-acetyl-alpha-neuraminyl-(2->3)-beta-D-galactosyl-(1->4)-N-acetyl-beta-D-glucosaminyl derivative + GDP-beta-L-fucose = an alpha-Neu5Ac-(2->3)-beta-D-Gal-(1->4)-[alpha-L-Fuc-(1->3)]-beta-D-GlcNAc derivative + GDP + H(+) [RHEA:56076]
  a beta-D-galactosyl-(1->4)-N-acetyl-beta-D-glucosaminyl derivative + GDP-beta-L-fucose = a beta-D-galactosyl-(1->4)-[alpha-L-fucosyl-(1->3)]-N-acetyl-beta-D-glucosaminyl derivative + GDP + H(+) [RHEA:14257]
  an alpha-Neu5Ac-(2->3)-beta-D-Gal-(1->4)-beta-D-GlcNAc-(1->3)-beta-D-Gal-(1->4)-beta-D-GlcNAc derivative + GDP-beta-L-fucose = an alpha-Neu5Ac-(2->3)-beta-D-Gal-(1->4)-beta-D-GlcNAc-(1->3)-beta-D-Gal-(1->4)-[alpha-L-Fuc-(1->3)]-beta-D-GlcNAc derivative + GDP + H(+) [RHEA:68044]
  an alpha-Neu5Ac-(2->3)-beta-D-Gal-(1->4)-beta-D-GlcNAc6S derivative + GDP-beta-L-fucose = an alpha-Neu5Ac-(2->3)-beta-D-Gal-(1->4)-[alpha-L-Fuc-(1->3)]-beta-D-GlcNAc6S derivative + GDP + H(+) [RHEA:62004]
Member. Genes: Uggt1 (PRUHIM_R11296, A0A7K5QWM3)
  N(4)-(alpha-D-Man-(1->2)-alpha-D-Man-(1->2)-alpha-D-Man-(1->3)-[alpha-D-Man-(1->2)-alpha-D-Man-(1->3)-[alpha-D-Man-(1->2)-alpha-D-Man-(1->6)]-alpha-D-Man-(1->6)]-beta-D-Man-(1->4)-beta-D-GlcNAc-(1->4)-beta-D-GlcNAc)-L-asparaginyl-[protein] (N-glucan mannose isomer 9A1,2,3B1,2,3) + UDP-alpha-D-glucose = N(4)-(alpha-D-Glc-(1->3)-alpha-D-Man-(1->2)-alpha-D-Man-(1->2)-alpha-D-Man-(1->3)-[alpha-D-Man-(1->2)-alpha-D-Man-(1->3)-[alpha-D-Man-(1->2)-alpha-D-Man-(1->6)]-alpha-D-Man-(1->6)]-beta-D-Man-(1->4)-beta-D-GlcNAc-(1->4)-beta-D-GlcNAc)-L-asparaginyl-[protein] + UDP + H(+) [RHEA:61304]
Member: peptide-O-fucosyltransferase (EC 2.4.1.221). Genes: Fut11 (PRUHIM_R07979, A0A7K5R026)
  L-seryl-[protein] + GDP-beta-L-fucose = 3-O-(alpha-L-fucosyl)-L-seryl-[protein] + GDP + H(+) [RHEA:63644]
  L-threonyl-[protein] + GDP-beta-L-fucose = 3-O-(alpha-L-fucosyl)-L-threonyl-[protein] + GDP + H(+) [RHEA:70491]
Member: peptide-O-fucosyltransferase (EC 2.4.1.221). Genes: Fut10 (PRUHIM_R09157, A0A7K5QF67), Pofut1 (PRUHIM_R02981, A0A7K5QST3)
  L-threonyl-[protein] + GDP-beta-L-fucose = 3-O-(alpha-L-fucosyl)-L-threonyl-[protein] + GDP + H(+) [RHEA:70491]
  L-seryl-[protein] + GDP-beta-L-fucose = 3-O-(alpha-L-fucosyl)-L-seryl-[protein] + GDP + H(+) [RHEA:63644]
Other members. Genes: B4galt3_0 (PRUHIM_R11945, A0A7K5Q8L0), Ext1 (PRUHIM_R07639, A0A7K5QAA9), Pomt2 (PRUHIM_R00275, A0A7K5QCL9), Galnt9 (PRUHIM_R13348, A0A7K5QDH8), Tusc3 (PRUHIM_R13713, A0A7K5QFL1), Rpn1 (PRUHIM_R10514, A0A7K5QFU6), Tmtc2 (PRUHIM_R03793, A0A7K5QHC8), Rpn2 (PRUHIM_R07331, A0A7K5QHJ1), Galnt4 (PRUHIM_R14763, A0A7K5QIQ9), Tmtc3 (PRUHIM_R02625, A0A7K5QIZ7), Alg8 (PRUHIM_R05228, A0A7K5QJ65), Galnt15 (PRUHIM_R00910, A0A7K5QME1), Tmtc4 (PRUHIM_R02161, A0A7K5QMJ5), Galnt1 (PRUHIM_R11166, A0A7K5QQZ0), Ostc (PRUHIM_R12539, A0A7K5QRQ6), Ogt (PRUHIM_R08826, A0A7K5QSI8), Magt1 (PRUHIM_R08472, A0A7K5R3N7), Ddost (PRUHIM_R07832, A0A7K5R603), Alg9 (PRUHIM_R14667, A0A7K5R8P0), Dad1 (PRUHIM_R01119, A0A7K5R9E5), Dpm3 (PRUHIM_R15488, A0A7K5RAT4)
